# Bacterial secretion system - Pectobacterium actinidiae
KEGG pathway pacb03070
Organism: Pectobacterium actinidiae (Prokaryotes > Bacteria > Enterobacteria > Pectobacterium)
Derived from the reference map by orthology, which does not show that the pathway is active here.
Class: Environmental Information Processing > Membrane transport

Gram-negative bacteria secrete a wide range of proteins whose functions include biogenesis of organelles, such as pilli and flagella, nutrient acquisition, virulence, and efflux of drugs and other toxins. Six distinct secretion systems have been shown to mediate protein export through the inner and outer membranes of Gram-negative bacteria. These pathways are highly conserved throughout the Gram-negative bacterial species. In Gram-positive bacteria, secreted proteins are commonly translocated across the single membrane by the Sec pathway or the two-arginine (Tat) pathway.

Genes:
tolC (M9782_03950): outer membrane channel protein TolC [K12340]
M9782_20965: TolC family protein [K12340]
sctC (M9782_13360): type III secretion system outer membrane ring subunit SctC [K03219]
sctW (M9782_13425): type III secretion system gatekeeper subunit SctW [K04058]
sctJ (M9782_13385): type III secretion inner membrane ring lipoprotein SctJ [K03222]
sctR (M9782_13460): type III secretion system export apparatus subunit SctR [K03226]
sctS (M9782_13465): type III secretion system export apparatus subunit SctS [K03227]
sctT (M9782_13470): type III secretion system export apparatus subunit SctT [K03228]
sctU (M9782_13475): type III secretion system export apparatus subunit SctU [K03229]
sctV (M9782_13430): type III secretion system export apparatus subunit SctV [K03230]
sctN (M9782_13440): type III secretion system ATPase SctN [K03224; EC 7.4.2.8]
sctQ (M9782_13455): type III secretion system cytoplasmic ring protein SctQ [K03225]
sctL (M9782_13375): type III secretion system stator protein SctL [K03223]
gspD (M9782_16930): type II secretion system secretin GspD [K02453]
gspS (M9782_16955): type II secretion system pilot lipoprotein GspS [K02465]
gspC (M9782_16935): type II secretion system protein GspC [K02452]
gspF (M9782_16920): type II secretion system inner membrane protein GspF [K02455]
gspG (M9782_16915): type II secretion system major pseudopilin GspG [K02456]
gspH (M9782_16910): type II secretion system minor pseudopilin GspH [K02457]
gspI (M9782_16905): type II secretion system minor pseudopilin GspI [K02458]
gspJ (M9782_16900): type II secretion system minor pseudopilin GspJ [K02459]
gspK (M9782_16895): type II secretion system minor pseudopilin GspK [K02460]
gspL (M9782_16890): type II secretion system protein GspL [K02461]
M9782_16885: type II secretion system protein M [K02462]
gspE (M9782_16925): type II secretion system ATPase GspE [K02454; EC 7.4.2.8]
M9782_16875: A24 family peptidase [K02464; EC 3.4.23.43, 2.1.1.-]
secD (M9782_07680): protein translocase subunit SecD [K03072]
secF (M9782_07685): protein translocase subunit SecF [K03074]
secE (M9782_03335): preprotein translocase subunit SecE [K03073]
secG (M9782_05430): preprotein translocase subunit SecG [K03075]
secY (M9782_21340): preprotein translocase subunit SecY [K03076]
yajC (M9782_07675): preprotein translocase subunit YajC [K03210]
yidC (M9782_02045): membrane protein insertase YidC [K03217]
secA (M9782_20270): preprotein translocase subunit SecA [K03070; EC 7.4.2.8]
secM (M9782_20275): secA translation cis-regulator SecM [K13301]
ftsY (M9782_01545): signal recognition particle-docking protein FtsY [K03110]
secB (M9782_03060): protein-export chaperone SecB [K03071]
ffh (M9782_18380): signal recognition particle protein [K03106; EC 3.6.5.4]
tatA (M9782_03195): Sec-independent protein translocase subunit TatA [K03116]
tatB (M9782_03200): Sec-independent protein translocase protein TatB [K03117]
tatC (M9782_03205): Sec-independent protein translocase subunit TatC [K03118]
tatA (M9782_08435): Sec-independent protein translocase subunit TatA [K03425]
M9782_15940: lytic transglycosylase domain-containing protein [K03194]
M9782_15945: TrbC/VirB2 family protein [K03197]
M9782_15955: type IV secretion system protein [K03200]
virB9 (M9782_15980): P-type conjugative transfer protein VirB9 [K03204]
M9782_15965: type IV secretion system protein [K03201]
M9782_15975: type IV secretion system protein [K03203]
M9782_15985: hypothetical protein [K03195]
M9782_15950: VirB3 family type IV secretion system protein [K03199; EC 7.4.2.8]
virB11 (M9782_15990): P-type DNA transfer ATPase VirB11 [K03196; EC 7.4.2.8]
vgrG (M9782_01730): type VI secretion system tip protein VgrG [K11904]
vgrG (M9782_15755): type VI secretion system tip protein VgrG [K11904]
M9782_18670: type VI secretion system tip protein VgrG [K11904]
M9782_18895: type VI secretion system tip protein VgrG [K11904]
M9782_01725: Hcp family type VI secretion system effector [K11903]
M9782_15750: Hcp family type VI secretion system effector [K11903]
M9782_18675: Hcp family type VI secretion system effector [K11903]
tssJ (M9782_18725): type VI secretion system lipoprotein TssJ [K11906]
tssM (M9782_18690): type VI secretion system membrane subunit TssM [K11891]
icmH (M9782_18715): type IVB secretion system protein IcmH/DotU [K11892]
tssH (M9782_18710): type VI secretion system ATPase TssH [K11907]
